3-deoxy-D-manno-octulosonate biosynthesis in Thiobacillus denitrificans

Class: Carbohydrate biosynthesis. Proteins placed by automatic annotation (unreviewed entries).

Sub-pathway: 3-deoxy-D-manno-octulosonate from D-ribulose 5-phosphate
Step 2 of 3: 3-deoxy-8-phosphooctulonate synthase (EC 2.5.1.55). Genes: kdsA (ABW22_03535, A0A125BD81)
  D-arabinose 5-phosphate + phosphoenolpyruvate + H2O = 3-deoxy-alpha-D-manno-2-octulosonate-8-phosphate + phosphate [RHEA:14053]
